L-proline biosynthesis in Phytophthora cactorum

Class: Amino-acid biosynthesis. Proteins placed by automatic annotation (unreviewed entries).

Sub-pathway: L-glutamate 5-semialdehyde from L-glutamate
Step 2 of 2: glutamate-5-semialdehyde dehydrogenase (EC 1.2.1.41); glutamate 5-kinase (EC 2.7.2.11). Genes: PC110_g7251 (A0A329SI50)
  L-glutamate 5-semialdehyde + phosphate + NADP(+) = L-glutamyl 5-phosphate + NADPH + H(+) [RHEA:19541]
  L-glutamate + ATP = L-glutamyl 5-phosphate + ADP [RHEA:14877]

Sub-pathway: L-glutamate 5-semialdehyde from L-ornithine
Step 1 of 1: ornithine aminotransferase (EC 2.6.1.13). Genes: PC110_g19537 (A0A329RL19)
  a 2-oxocarboxylate + L-ornithine = L-glutamate 5-semialdehyde + an L-alpha-amino acid [RHEA:13877]
  L-ornithine + 2-oxoglutarate = L-glutamate 5-semialdehyde + L-glutamate [RHEA:25160]
